Sphingolipid metabolism

Organism: Corchorus capsularis
Source: Plant Reactome R-CCP-1119325; GO: sphingolipid metabolic process (GO:0006665)

Inferred computationally, by protein orthology, from the curated rice pathway; names of forms and residue numbers follow that pathway's proteins.

Part of: Fatty acid and lipid metabolism

Steps, following the curated links (steps without a link are placed after those that make their inputs):

Step 1. Formation of 3-ketosphinganine
Inputs: L-Ser [cytosol] + PALM-CoA [cytosol]
Outputs: 3-ketosphinganine [endoplasmic reticulum membrane] + CO2 [cytosol] + CoA-SH [cytosol]
Catalysed by: SPT [endoplasmic reticulum membrane], serine C-palmitoyltransferase activity (EC 2.3.1.50)
Where:
  L-Ser = L-serine zwitterion
  PALM-CoA = palmitoyl-CoA(4-)
  3-ketosphinganine = 3-dehydrosphinganine
  CoA-SH = coenzyme A(4-)
  SPT = any of Homologues of SPT, CCACVL1_15935
  Homologues of SPT = any of CCACVL1_10140, CCACVL1_07119

Step 2. Formation of sphinganine
Inputs: 3-ketosphinganine [endoplasmic reticulum membrane] + NADPH [cytosol]
Outputs: SPA [endoplasmic reticulum membrane] + NADP+ [cytosol]
Catalysed by: Homologues of KDSR [endoplasmic reticulum membrane], 3-dehydrosphinganine reductase activity (EC 1.1.1.102)
Where:
  SPA = sphinganine
  Homologues of KDSR = any of CCACVL1_23641, CCACVL1_23642, CCACVL1_02232, CCACVL1_01574, CCACVL1_02231, CCACVL1_17178, CCACVL1_21662

Step 3. Formation of SPAP
Inputs: SPA [endoplasmic reticulum membrane] + ATP [cytosol]
Outputs: ADP [cytosol] + SPAP [cytosol]
Catalysed by: CCACVL1_15577 [cytosol], sphingosine kinase activity (EC 2.7.1.91)
Where:
  SPAP = sphinganine 1-phosphate(1-)
Next: step 4

Step 4. Formation of phosphoethanolamine
Inputs: SPAP
Outputs: HXAL + PETA
Compartment: cytosol
Catalysed by: CCACVL1_05340 [endoplasmic reticulum membrane], sphinganine-1-phosphate aldolase activity (EC 4.1.2.27)
Where:
  HXAL = hexadecanal
  PETA = O-phosphoethanolamine

Step 5. Formation of dihydroceramide
Inputs: SPA [endoplasmic reticulum membrane] + LCFA-CoA [cytosol]
Outputs: DHCE [endoplasmic reticulum membrane] + CoA-SH [cytosol]
Catalysed by: SAT [endoplasmic reticulum membrane], sphingosine N-acyltransferase activity (EC 2.3.1.24)
Where:
  LCFA-CoA = long-chain fatty acyl-CoA
  DHCE = dihydroceramide
  SAT = any of CCACVL1_16958, Homologues of SAT
  Homologues of SAT = any of CCACVL1_23820, CCACVL1_06393
Next: step 7, step 6

Step 6. Formation of phytoceramide
Inputs: O2 [cytosol] + DHCE [endoplasmic reticulum membrane] + NADPH [cytosol]
Outputs: phytoceramide [endoplasmic reticulum membrane] + H2O + NADP+ [cytosol]
Catalysed by: FAH [endoplasmic reticulum membrane], fatty acid 2-hydroxylase activity
Where:
  FAH = any of CCACVL1_01621, Homologues of FAH
  Homologues of FAH = any of CCACVL1_13932, CCACVL1_13929, CCACVL1_01681, CCACVL1_06621, CCACVL1_13930, CCACVL1_13927, CCACVL1_13928, CCACVL1_27550, CCACVL1_13931

Step 7. Formation of CERA
Inputs: DHCE [endoplasmic reticulum membrane] + O2 [cytosol] + NADPH [cytosol]
Outputs: CERA [endoplasmic reticulum membrane] + H2O + NADP+ [cytosol]
Catalysed by: CCACVL1_15651 [endoplasmic reticulum membrane], sphingolipid delta-4 desaturase activity (EC 1.14.19.17)
Where:
  CERA = N-acylsphingoid

Genes (26): CCACVL1_01574, CCACVL1_01621, CCACVL1_01681, CCACVL1_02231, CCACVL1_02232, CCACVL1_05340, CCACVL1_06393, CCACVL1_06621, CCACVL1_07119, CCACVL1_10140, CCACVL1_13927, CCACVL1_13928, CCACVL1_13929, CCACVL1_13930, CCACVL1_13931, CCACVL1_13932, CCACVL1_15577, CCACVL1_15651, CCACVL1_15935, CCACVL1_16958, CCACVL1_17178, CCACVL1_21662, CCACVL1_23641, CCACVL1_23642, CCACVL1_23820, CCACVL1_27550